Glycosaminoglycan biosynthesis - heparan sulfate / heparin - Vanessa cardui (painted lady)
KEGG pathway vcd00534
Organism: Vanessa cardui (painted lady) (Eukaryotes > Animals > Insects > Lepidoptera)
Projected from a reference pathway through KEGG orthologs, so not all of it need apply to this organism.
Class: Metabolism > Glycan biosynthesis and metabolism

Glycosaminoglycan biosynthesis, linkage tetrasaccharide (module M00057, complete in this genome):
1) [Protein]-L-serine => (Xyl)1 (Ser)1. UDP-D-xylose + [Protein]-L-serine <=> UDP + G00154 (R05925, EC 2.4.2.26). Catalysed by protein xylosyltransferase: oxt (124536164).
2) (Xyl)1 (Ser)1 => (Gal)1 (Xyl)1 (Ser)1. UDP-D-galactose + G00154 <=> UDP + G00155 (R05926, EC 2.4.1.133). Catalysed by xylosylprotein 4-beta-galactosyltransferase: beta4GalT7 (124539848).
3) (Gal)1 (Xyl)1 (Ser)1 => (Gal)2 (Xyl)1 (Ser)1. UDP-D-galactose + G00155 <=> UDP + G00156 (R05927, EC 2.4.1.134). Catalysed by galactosylxylosylprotein 3-beta-galactosyltransferase: beta3GalTII (124537227).
4) (Gal)2 (Xyl)1 (Ser)1 => (Gal)2 (GlcA)1 (Xyl)1 (Ser)1. UDP-D-glucuronate + G00156 <=> UDP + G00157 (R05928, EC 2.4.1.135). Catalysed by galactosylgalactosylxylosylprotein 3-beta-glucuronosyltransferase 3: GlcAT-I (124535575).

Glycosaminoglycan biosynthesis, heparan sulfate backbone (module M00059, complete in this genome):
1) (Gal)2 (GlcA)1 (Xyl)1 (Ser)1 => (Gal)2 (GlcA)1 (GlcNAc)1 (Xyl)1 (Ser)1. UDP-N-acetyl-D-glucosamine + G00157 <=> UDP + G00162 (R05930, EC 2.4.1.223). Catalysed by alpha-1,4-N-acetylglucosaminyltransferase EXTL3: botv (124539066).
2) (Gal)2 (GlcA)1 (GlcNAc)1 (Xyl)1 (Ser)1 => (Gal)2 (GlcA)2 (GlcNAc)1 (Xyl)1 (Ser)1. UDP-D-glucuronate + G00162 <=> UDP + G00163 (R05935, EC 2.4.1.225). Catalysed by glucuronyl/N-acetylglucosaminyl transferase EXT1: ttv (124531698); glucuronyl/N-acetylglucosaminyl transferase EXT2: sotv (124543422).
3) (Gal)2 (GlcA)2 (GlcNAc)1 (Xyl)1 (Ser)1 => (Gal)2 (GlcA)2 (GlcNAc)2 (Xyl)1 (Ser)1. UDP-N-acetyl-D-glucosamine + G00163 <=> UDP + G00164 (R05936, EC 2.4.1.224). Catalysed by alpha-1,4-N-acetylglucosaminyltransferase EXTL3: botv.

Further reactions:
G00164 + UDP-D-glucuronate <=> G00165 + UDP (R10138, EC 2.4.1.225). Catalysed by glucuronyl/N-acetylglucosaminyl transferase EXT1: ttv; glucuronyl/N-acetylglucosaminyl transferase EXT2: sotv.
G00165 + UDP-N-acetyl-D-glucosamine <=> G13062 + UDP (R10139, EC 2.4.1.224). Catalysed by glucuronyl/N-acetylglucosaminyl transferase EXT1: ttv; glucuronyl/N-acetylglucosaminyl transferase EXT2: sotv.

Other genes on the map:
sfl (124530165): bifunctional heparan sulfate N-deacetylase/N-sulfotransferase [K02577; EC 3.5.1.-, 2.8.2.8]
Hsepi (124533535): D-glucuronyl C5-epimerase B isoform X1 [K01793; EC 5.1.3.17]
Hs2st (124531147): heparin sulfate O-sulfotransferase [K02513; EC 2.8.2.-]
Hs6st (124535914): heparan-sulfate 6-O-sulfotransferase 2 [K02514; EC 2.8.2.-]
Hs3st-B (124529986): heparan sulfate glucosamine 3-O-sulfotransferase 3B1 [K07809; EC 2.8.2.30]
Hs3st-A (124533905): heparan sulfate glucosamine 3-O-sulfotransferase 1 [K08104; EC 2.8.2.23]

Modules complete in this genome:
Glycosaminoglycan biosynthesis, linkage tetrasaccharide (M00057)
Glycosaminoglycan biosynthesis, heparan sulfate backbone (M00059)
